Organism: Gossypium hirsutum
Source: MapMan bin assignment (PLAZA 5.0)

Genes assigned to this bin (7):
Gohir.A13G224000, Gohir.A05G102701, Gohir.D05G102400, Gohir.D09G089400, Gohir.A09G089300, Gohir.D13G228800, Gohir.A13G224050

MapMan bin: RNA processing > pre-mRNA splicing > U2-type-intron-specific major spliceosome > U2 small nuclear ribonucleoprotein particle (snRNP) > pre-mRNA splicing factor (PHF5)
Identifier: 16.2.1.2.5
Parent bin: RNA processing > pre-mRNA splicing > U2-type-intron-specific major spliceosome > U2 small nuclear ribonucleoprotein particle (snRNP)
